Gut microbiome atlas model msp_0404, a genome-scale metabolic model of unclassified Clostridiales 5 (metagenomic species pangenome msp_0404): subsystems with one or two reactions
The model file names no subsystems; reactions are grouped by the subsystem or pathway that their identifiers have in BiGG, VMH, KEGG or MetaCyc, so a group may be only a fragment of its pathway.

(aminomethyl)phosphonate degradation
- H2O + PPi => 2 Phosphate + 2 H+ in the cytosol. Pyrophosphate phosphohydrolase (EC 3.6.1.1), no gene assigned.

pyruvate fermentation to acetate and lactate I
- NAD + CoA + Pyruvate => NADH + CO2 + Acetyl-CoA in the cytosol. pyruvate:NAD+ 2-oxidoreductase (CoA-acetylating) (EC 1.2.4.1, 1.8.1.4, 2.3.1.12, 1.2.1.51), no gene assigned.

Carbon fixation pathways in prokaryotes
- Acetyl-CoA + Oxaloacetate => (3S)-Citryl-CoA in the cytosol. (3S)-Citryl-CoA oxaloacetate-lyase (EC 4.1.3.34), no gene assigned.

Synthesis and degradation of ketone bodies
- HMG-CoA <=> Acetyl-CoA + Acetoacetate in the cytosol. (S)-3-Hydroxy-3-methylglutaryl-CoA acetoacetate-lyase (EC 4.1.3.4), no gene assigned.
- Succinyl-CoA + Acetoacetate <=> Succinate + Acetoacetyl-CoA in the cytosol. Succinyl-CoA:3-oxo-acid CoA-transferase (EC 2.8.3.5), no gene assigned.

S-methyl-5-thio-alpha-D-ribose 1-phosphate degradation II
- MTTL + O-Acetyl-L-homoserine => Acetate + L-Methionine + H+ in the cytosol. O-Acetyl-L-homoserine acetate-lyase (adding methanethiol) (EC 2.5.1.49, 4.2.99.10), no gene assigned.

sorbitol biosynthesis II
- D-Glucose + D-Fructose => Gluconolactone + Sorbitol in the cytosol. D-Glucose:D-fructose oxidoreductase (EC 1.1.99.28), no gene assigned.

beta-alanine biosynthesis II
- ATP + CoA + H+ + Propionate => PPi + AMP + Propionyl-CoA in the cytosol. Propanoate:CoA ligase (AMP-forming) (EC 6.2.1.17, 6.2.1.1), no gene assigned.

glycerol degradation V
- Phosphoenolpyruvate + Glycerone => Pyruvate + Glycerone-phosphate in the cytosol. Phosphoenolpyruvate:glycerone phosphotransferase (EC 2.7.1.121), no gene assigned.

choline-O-sulfate degradation
- H2O + Choline sulfate => Sulfate + H+ + Choline in the cytosol. Choline sulfate sulfohydrolase (EC 3.1.6.6), no gene assigned.

Carbon fixation in photosynthetic organisms
- D-fructose-6-phosphate + Glyceraldehyde3-phosphate <=> D-Xylulose5-phosphate + D-Erythrose4-phosphate in the cytosol. D-Fructose 6-phosphate:D-glyceraldehyde-3-phosphate glycolaldehyde (EC 2.2.1.1), no gene assigned.
- Sedoheptulose 1,7-bisphosphate <=> Glycerone-phosphate + D-Erythrose4-phosphate in the cytosol. Sedoheptulose 1,7-bisphosphate D-glyceraldehyde-3-phosphate-lyase (EC 4.1.2.13), no gene assigned.

Toluene degradation
- H2O + NAD + p-Hydroxybenzaldehyde => NADH + 2 H+ + 4-Hydroxybenzoate in the cytosol. 4-hydroxybenzaldehyde:NAD+ oxidoreductase (EC 1.2.1.28, 1.2.1.64, 1.2.1.67), no gene assigned.
- NAD + Phenylcarbinol <=> NADH + H+ + Benzaldehyde in the cytosol. Benzyl alcohol:NAD+ oxidoreductase (EC 1.1.1.90), no gene assigned.

D-arabinose degradation II
- D-Arabinose <=> D-Ribulose in the cytosol. D-Arabinose ketol-isomerase (EC 5.3.1.3), no gene assigned.

sedoheptulose bisphosphate bypass
- ATP + Sedoheptulose7-phosphate => ADP + Sedoheptulose 1,7-bisphosphate in the cytosol. ATP:Sedoheptulose 7-phosphate 1-phosphotransferase (EC 2.7.1.11), no gene assigned.

L-lysine biosynthesis I
- Pyruvate + L-Aspartate4-semialdehyde => 2 H2O + H+ + Dihydrodipicolinate in the cytosol. L-Aspartate-4-semialdehyde hydro-lyase (adding pyruvate and (EC 4.2.1.52), no gene assigned.

glycocholate metabolism (bacteria)
- NADH + H+ + 3alpha,12alpha-Dihydroxy-7-oxo-5beta-cholanate => NAD + Cholate in the cytosol. 3alpha,7alpha,12alpha-Trihydroxy-5beta-cholanate:NAD+ (EC 1.1.1.159), no gene assigned.

Ascorbate and aldarate metabolism
- 2 H2O + NAD + Glucurone => NADH + 3 H+ + D-Glucarate in the cytosol. D-Glucuronolactone:NAD+ oxidoreductase (EC 1.2.1.3), no gene assigned.
- H2O + L-Galactose 1-phosphate => Phosphate + H+ + L-Galactose in the cytosol. rxn07489 (EC 3.1.3.-), no gene assigned.

Fatty Acid Degradation
- (S)-3-Hydroxybutyryl-CoA <=> H2O + Crotonyl-CoA in the cytosol. (S)-3-Hydroxybutanoyl-CoA hydro-lyase (EC 4.2.1.17), no gene assigned.
- NADH + H+ + RCHO => NAD + 1-Alcohol in the cytosol. primary_alcohol:NAD+ oxidoreductase (EC 1.1.1.1, 1.1.1.71), no gene assigned.

L-asparagine degradation III (mammalian)
- H2O + N4-(Acetyl-beta-D-glucosaminyl)asparagine <=> L-Aspartate + H+ + N-Acetyl-beta-D-glucosaminylamine in the cytosol. N4-(beta-N-Acetyl-D-glucosaminyl)-L-asparagine amidohydrolase (EC 3.5.1.26), no gene assigned.

superpathway of seleno-compound metabolism
- O-Acetyl-L-serine + Selenide <=> Acetate + H+ + Selenocysteine in the cytosol. O3-Acetyl-L-serine acetate-lyase (adding hydrogen sulfide) (EC 2.5.1.47), no gene assigned.

Caprolactam degradation
- H2O + 2-Oxepanone => H+ + 6-Hydroxyhexanoate in the cytosol. epsilon-Caprolactone lactonohydrolase (EC 3.1.1.17), no gene assigned.
- NADPH + H+ + 6-Oxohexanoate => NADP + 6-Hydroxyhexanoate in the cytosol. 6-Hydroxyhexanoate:NADP+ oxidoreductase (EC 1.1.1.2), no gene assigned.

D-Arginine and D-ornithine metabolism
- H2O + NADP + 2,4-Diaminopentanoate <=> NADPH + NH3 + H+ + 2-Amino-4-oxopentanoate in the cytosol. D-threo-2,4-diaminopentanoate:NADP+ oxidoreductase(phosphorylating) (EC 1.2.1.12, 1.4.1.12), no gene assigned.

lactose degradation II
- H2O + 3-Ketolactose => beta-D-Glucose + 3-Keto-beta-D-galactose in the cytosol. 3-Ketolactose galactohydrolase (EC 3.2.1.23), no gene assigned.

Phenylpropanoid biosynthesis
- H2O + beta-D-Glucosyl-2-coumarinate => D-Glucose + 2-Coumarinate in the cytosol. beta-D-Glucosyl-2-coumarinate glucohydrolase (EC 3.2.1.21), no gene assigned.

Polycyclic aromatic hydrocarbon degradation
- NAD + Phthalate-4,5-cis-dihydrodiol => NADH + H+ + 4,5-Dihydroxyphthalate in the cytosol. cis-4,5-dihydroxycyclohexa-1(6),2-diene-1,2-dicarboxylate:NAD+ (EC 1.3.1.64), no gene assigned.

Chlorocyclohexane and chlorobenzene degradation
- H2O + Chloroacetic acid <=> H+ + Cl- + Glycolate in the cytosol. Chloroacetic acid halidohydrolase (EC 3.8.1.2, 3.8.1.3), no gene assigned.

Styrene degradation
- H2O + Acrylamide => NH3 + Acrylate in the cytosol. AMID5 (EC 3.5.1.4), no gene assigned.
- NH3 + PACT => 2 H2O + H+ + Benzyl cyanide in the cytosol. phenylacetonitrile aminohydrolase (EC 3.5.5.1), no gene assigned.

Atrazine degradation
- Ethylamine + N-Isopropylammelide => H2O + H+ + Hydroxyatrazine in the cytosol. 4-(Ethylamino)-2-hydroxy-6-(isopropylamino)-1,3,5-triazine (EC 3.5.99.3), no gene assigned.
- H2O + 2-Chloro-4-hydroxy-6-amino-1,3,5-triazine <=> H+ + Cl- + Ammelide in the cytosol. 4-(ethylamino)-2-hydroxy-6-(isopropylamino)-1,3,5-triazine (EC 3.5.99.3), no gene assigned.

poly(ribitol phosphate) wall teichoic acid biosynthesis I (B. subtilis)
- UDP-N-acetyl-D-mannosamine + Undecaprenyl diphospho N-acetyl-glucosamine <=> UDP + N-Acetyl-beta-D-mannosaminyl-1,4-N-acetyl-D- glucosaminyldiphosphoundecaprenol in the cytosol. UDP-N-acetyl-D-mannosamine:N-acetyl-beta-D- (EC 2.4.1.187), no gene assigned.

Butirosin and neomycin biosynthesis
- NADH + FMN + H+ => NAD + FMNH2 in the cytosol. FMNH2:NAD+ oxidoreductase (EC 1.5.1.29), no gene assigned.
- NADPH + FMN + H+ => NADP + FMNH2 in the cytosol. FMNH2:NADP+ oxidoreductase (EC 1.5.1.29), no gene assigned.

Limonene and pinene degradation
- H2O + NAD + Perillaldehyde => NADH + 2 H+ + Perillic acid in the cytosol. Aldehyde:NAD+ oxidoreductase (EC 1.2.1.3), no gene assigned.
- H2O + (4S,7R)-4-Isopropenyl-7-methyl-2-oxo-oxepanone => (3S)-6-Hydroxy-3-isopropenyl-heptanoate in the cytosol. 4-isopropenyl-7-methyloxepan-2-one lactonohydrolase (EC 3.1.1.83), no gene assigned.

Biosynthesis of ansamycins
- ribose-5-phosphate + Aminofructose 6-phosphate => Sedoheptulose7-phosphate + Iminoerythrose 4-phosphate in the cytosol. sedoheptulose-7-phosphate:D-glyceraldehyde-3-phosphate (EC 2.2.1.1), no gene assigned.

Biosynthesis of type II polyketide products
- Auramycinone => 2 H+ + Auraviketone in the cytosol. rxn04510 (EC 1.1.1.-), no gene assigned.
- Aklavinone => 2 H+ + Aklaviketone in the cytosol. rxn04514 (EC 1.1.1.-), no gene assigned.

Naphthalene degradation
- NADH + H+ + 1-Naphthaldehyde => NAD + 1-Naphthalenemethanol in the cytosol. alcohol:NAD+ oxidoreductase (EC 1.1.1.1), no gene assigned.
- NADH + H+ + 2-Naphthaldehyde => NAD + (2-Naphthyl)methanol in the cytosol. alcohol:NAD+ oxidoreductase (EC 1.1.1.1), no gene assigned.

formaldehyde oxidation II (glutathione-dependent)
- NADP + S-(Hydroxymethyl)glutathione => NADPH + H+ + S-Formylglutathione in the cytosol. S-(hydroxymethyl)glutathione:NADP+ oxidoreductase (EC 1.1.1.284), no gene assigned.

glycine betaine biosynthesis IV (from glycine)
- S-Adenosyl-L-methionine + Sarcosine => S-Adenosyl-homocysteine + H+ + Dimethylglycine in the cytosol. S-adenosyl-L-methionine:sarcosine N-methyltransferase (EC 2.1.1.156, 2.1.1.157), no gene assigned.
- S-Adenosyl-homocysteine + H+ + BET => S-Adenosyl-L-methionine + Dimethylglycine in the cytosol. S-adenosyl-L-methionine:N,N-dimethylglycine N-methyltransferase (EC 2.1.1.157), no gene assigned.

kojibiose degradation
- Phosphate + H+ + 2-alpha-D-Glucosyl-D-glucose <=> D-Glucose + beta-D-Glucose 1-phosphate in the cytosol. 2-alpha-D-glucosyl-D-glucose:phosphate beta-D-glucosyltransferase (EC 2.4.1.230), no gene assigned.

long-chain fatty acid activation
- ATP + CoA + H+ + Myristic acid => PPi + AMP + Myristoyl-CoA in the cytosol. fatty-acid--CoA ligase (tetradecanoate) (EC 6.2.1.3), no gene assigned.

hydrogen oxidation II (aerobic, NAD)
- NAD + H2 => NADH + H+ in the cytosol. Hydrogen:NAD+ oxidoreductase (EC 1.12.1.2), no gene assigned.

N-Glycan biosynthesis
- GDP-mannose + Dolichyl phosphate <=> GDP + Dolichyl phosphate D-mannose in the cytosol. GDPmannose:dolichyl-phosphate O-beta-D-mannosyltransferase (EC 2.4.1.83), no gene assigned.

Ether lipid metabolism
- NADPH + H+ + O-Alkylglycerone phosphate => NADP + 1-Alkyl-sn-glycero-3-phosphate in the cytosol. rxn06663 (EC 1.1.1.101), no gene assigned.
- Acyl-CoA + 1-Alkyl-sn-glycero-3-phosphate => CoA + 2-Acyl-1-alkyl-sn-glycero-3-phosphate in the cytosol. Acetyl-CoA:1-alkyl-sn-glycero-3-phosphate 2-O-acetyltransferase (EC 2.3.1.51), no gene assigned.

Glycosphingolipid biosynthesis - ganglio series
- H2O + GM1 => Galactose + GM2 in the cytosol. D-Galactosyl-N-acetyl-D-galactosaminyl-(N-acetylneuraminyl)-D- (EC 3.2.1.23), no gene assigned.
- H2O + GM2 => N-Acetyl-D-chondrosamine + GM3 in the cytosol. N-Acetyl-D-galactosaminyl-(N-acetylneuraminyl)-D-galactosyl-D- (EC 3.2.1.52), no gene assigned.

hydrogen oxidation III (anaerobic, NADP)
- NADP + H2 => NADPH + H+ in the cytosol. hydrogen:NADP+ oxidoreductase (EC 1.12.1.2), no gene assigned.

UREA CYCLE
- 2 ATP + NH3 + H2CO3 => 2 ADP + Phosphate + H+ + Carbamoylphosphate in the cytosol. rxn07456 (EC 6.3.5.5), no gene assigned.

vancomycin resistance I
- H2O + Ala-Ala <=> 2 D-Alanine in the cytosol. D-Ala-D-Ala dipeptidase (EC 3.4.13.22, 3.4.17.14), no gene assigned.

Biosynthesis of unsaturated fatty acids
- NADPH + H+ + 3-Oxostearoyl-CoA => NADP + 3-Hydroxystearoyl-CoA in the cytosol. rxn07573 (EC 1.1.1.-), no gene assigned.

enterobacterial common antigen biosynthesis
- UDP-N-acetylglucosamine + Undecaprenylphosphate <=> UMP + Undecaprenyl diphospho N-acetyl-glucosamine in the cytosol. UDP-N-acetylglucosamine:undecaprenylphosphate N-acetylglucosamine -1-phosphate transferase (EC 2.7.8.33), no gene assigned.

superpathway of cytosolic glycolysis (plants), pyruvate dehydrogenase and TCA cycle
- NAD + CoA + 2-Oxoglutarate => NADH + CO2 + Succinyl-CoA in the cytosol. 2-Oxogluterate dehydrogenase (EC 1.2.4.2, 1.8.1.4, 2.3.1.61), no gene assigned.

superpathway of fatty acid biosynthesis II (plant)
- NADH + H+ + (2E)-Hexadecenoyl-[acp] => NAD + Palmitoyl-ACP in the cytosol. enoyl-[acyl-carrier-protein] reductase (NADH) (n-C16:0) (EC 1.3.1.9), no gene assigned.

palmitate biosynthesis I (animals and fungi)
- NADPH + H+ + (2E)-Hexadecenoyl-[acp] => NADP + Palmitoyl-ACP in the cytosol. enoyl-[acyl-carrier-protein] reductase (NADPH) (n-C16:0) (EC 1.3.1.10), no gene assigned.

superpathway of branched chain amino acid biosynthesis
- NADPH + H+ + 2-Aceto-2-hydroxybutanoate => NADP + 2,3-Dihydroxy-3-methylvalerate in the cytosol. ketol-acid reductoisomerase (2-Acetolactate) (EC 1.1.1.86), no gene assigned.

spermine and spermidine degradation I
- Acetyl-CoA + Spermidine => CoA + H+ + N1-Acetylspermidine in the cytosol. Spermidine acetyltransferase (EC 2.3.1.57), no gene assigned.

superpathway of phospholipid biosynthesis I (bacteria)
- Glycerol-3-phosphate + strcoa => CoA + 1-octadecanoyl-sn-glycerol 3-phosphate in the cytosol. stearoyl-glycerol-3-phosphate O-acyltransferase (EC 2.3.1.15), no gene assigned.

Flavone and flavonol biosynthesis
- H2O + Luteolin 7-O-[beta-D-glucuronosyl-(1->2)-beta-D-glucuronide]-4'-O-beta-D- glucuronide => Glucuronate + Luteolin 7-O-beta-D-diglucuronide in the cytosol. beta-D-glucuronoside glucuronosohydrolase (EC 3.2.1.31), no gene assigned.

Insect hormone biosynthesis
- S-Adenosyl-L-methionine + Juvenile hormone III acid <=> S-Adenosyl-homocysteine + Juvenile hormone III in the cytosol. rxn11537 (EC 2.1.1.-), no gene assigned.

1,5-anhydrofructose degradation
- NADPH + H+ + 1,5-Anhydro-D-fructose => NADP + 1,5-Anhydro-D-mannitol in the cytosol. 1,5-anhydro-D-mannitol:NADP+ oxidoreductase (EC 1.1.1.292), no gene assigned.

Fluorobenzoate degradation
- GSH + R-CN <=> H+ + HCN + R-S-Glutathione in the cytosol. Glutathione S-transferase (EC 2.5.1.18), no gene assigned.

Phosphonate and phosphinate metabolism
- Acetyl-CoA + Demethylphosphinothricin <=> CoA + N-Adpt in the cytosol. acetyl-CoA:demethylphosphinothricin N-acetyltransferase (EC 2.3.1.-, 2.3.1.183), no gene assigned.

ketogluconate metabolism
- NADP + L-Sorbosonate <=> NADPH + H+ + 2,5-diketo-D-gluconate in the cytosol. 2-dehydro-L-idonate:NADP+ 5-oxidoreductase (EC 1.1.1.274), no gene assigned.

Polyketide sugar unit biosynthesis
- NADPH + H+ + dTDP-3,4-dioxo-2,6-dideoxy-D-glucose <=> NADP + dTDP-4-oxo-2,6-dideoxy-D-glucose in the cytosol. dTDP-4-oxo-2,6-dideoxy-D-glucose:NADP+ 3-oxidoreductase (EC 1.1.1.-), no gene assigned.

ATP biosynthesis
- ADP [cytosol] + Phosphate [cytosol] + 4 H+ [extracellularC] => H2O [cytosol] + ATP [cytosol] + 3 H+ [cytosol]. ATP synthase (four protons for one ATP) (periplasm) (EC 3.6.3.14, 7.1.2.2), no gene assigned.

L-leucine degradation I
- ADP + Phosphate + Isovaleryl-CoA => ATP + CoA + Isovaleric acid in the cytosol. 4-Methyl-2-oxopentanoate:NAD+ oxidoreductase (EC 1.2.1.25), no gene assigned.